One subsystem of AGORA2 Campylobacter subantarcticus LMG 24377, a genome-scale metabolic model of Campylobacter subantarcticus LMG 24377, version 2.01: 3 reactions and 3 genes.

1. Prolyl-tRNA synthetase, EC 6.1.1.15
   ATP + L-proline + tRNA(Pro) → AMP + Diphosphate + L-Prolyl-tRNA(Pro)  (cytosol)
   Genes: CSUB8523_RS04540

2. glutamyl-tRNA reductase, EC 1.2.1.70
   L-Glutamyl-tRNA(Glu) + proton + Nicotinamide adenine dinucleotide phosphate - reduced → L-Glutamate 1-semialdehyde + Nicotinamide adenine dinucleotide phosphate + tRNA (Glu)  (cytosol)
   Genes: CSUB8523_RS04545

3. Glutamyl-tRNA synthetase, EC 6.1.1.17
   ATP + L-glutamate + tRNA (Glu) → AMP + L-Glutamyl-tRNA(Glu) + Diphosphate  (cytosol)
   Genes: CSUB8523_RS07920

Genes: CSUB8523_RS04545, CSUB8523_RS07920, CSUB8523_RS04540

Subsystem: tRNA Charging